One subsystem of EMBL GEMs Neptuniibacter caesariensis MED92, a genome-scale metabolic model of Neptuniibacter caesariensis MED92: 9 reactions and 10 genes.
The model file names no subsystems; reactions are grouped by the subsystem or pathway that their identifiers have in BiGG, VMH, KEGG or MetaCyc, so a group may be only a fragment of its pathway.

- L-Alanine + Glyoxylate <=> Glycine + Pyruvate in the cytosol. Alanine glyoxylate aminotransferase  irreversible (EC 2.6.1.44), encoded by WP_007019622.1.
- L-Serine + 5,6,7,8-Tetrahydrofolate <=> Glycine + H2O + 5,10-Methylenetetrahydrofolate in the cytosol. Glycine hydroxymethyltransferase, reversible (EC 2.1.2.1), encoded by WP_007019397.1 or WP_007021307.1.
- Nicotinamide adenine dinucleotide phosphate + D-Serine <=> 2-Aminomalonate semialdehyde + H+ + Nicotinamide adenine dinucleotide phosphate - reduced in the cytosol. D-serine dehydrogenase, no gene assigned.
- Nicotinamide adenine dinucleotide phosphate + L-Serine <=> 2-Aminomalonate semialdehyde + H+ + Nicotinamide adenine dinucleotide phosphate - reduced in the cytosol. L-serine dehydrogenase (EC 1.1.1.276), encoded by WP_007021834.1.
- 3-Phospho-D-glycerate + Nicotinamide adenine dinucleotide => 3-Phosphohydroxypyruvate + H+ + Nicotinamide adenine dinucleotide - reduced in the cytosol. Phosphoglycerate dehydrogenase (EC 1.1.1.95), encoded by WP_007021269.1.
- 3-Phosphohydroxypyruvate + L-Glutamate => 2-Oxoglutarate + O-Phospho-L-serine in the cytosol. Phosphoserine transaminase (EC 2.6.1.52), encoded by WP_007020909.1.
- H2O + O-Phospho-L-serine => Phosphate + L-Serine in the cytosol. Phosphoserine phosphatase (L-serine) (EC 3.1.3.3), encoded by WP_007021119.1 or WP_007021389.1 or WP_007021427.1.
- D-Serine => Ammonium + Pyruvate in the cytosol. D-serine deaminase (EC 4.3.1.18), encoded by WP_007021561.1.
- Nicotinamide adenine dinucleotide + L-Threonine => L-2-Amino-3-oxobutanoate + H+ + Nicotinamide adenine dinucleotide - reduced in the cytosol. L-threonine dehydrogenase (EC 1.1.1.103), no gene assigned.

Subsystem: Glycine and Serine Metabolism